Pathway: Butanoate metabolism - Geobacter metallireducens
KEGG pathway gme00650
Organism: Geobacter metallireducens (Prokaryotes > Bacteria > Thermodesulfobacteriota > Geobacter)
The steps and any description are KEGG's general ones. This genome's genes are matched to them by orthology.
Class: Metabolism > Carbohydrate metabolism

[GABA (gamma-Aminobutyrate) shunt (module M00027, partly present)]
1. L-Glutamate => 4-Aminobutanoate. L-Glutamate <=> 4-Aminobutanoate + CO2 (R00261, EC 4.1.1.15). Catalysed by glutamate decarboxylase: Gmet_1644.
2. 4-Aminobutanoate <=> Succinate semialdehyde. Reaction R01648 or R10178. No gene is listed for this step.
3. Succinate semialdehyde => Succinate. Succinate semialdehyde + NAD+ + H2O <=> Succinate + NADH + H+ (R00713, EC 1.2.1.16). Catalysed by succinate-semialdehyde dehydrogenase / glutarate-semialdehyde dehydrogenase: gabD (Gmet_3395). Alternatively: Succinate semialdehyde + NADP+ + H2O <=> Succinate + NADPH + H+ (R00714, EC 1.2.1.16, 1.2.1.79). Catalysed by succinate-semialdehyde dehydrogenase / glutarate-semialdehyde dehydrogenase: gabD.

[Further reactions]
* Acetyl-CoA <=> Acetoacetyl-CoA. 2 Acetyl-CoA <=> CoA + Acetoacetyl-CoA (R00238, EC 2.3.1.9). Catalysed by acetyl-CoA C-acetyltransferase: Gmet_1719, bamN (Gmet_2074), Gmet_2197, Gmet_2213, Gmet_2268, Gmet_3302.
* (S)-3-Hydroxy-3-methylglutaryl-CoA => Acetoacetate + Acetyl-CoA. (S)-3-Hydroxy-3-methylglutaryl-CoA <=> Acetyl-CoA + Acetoacetate (R01360, EC 4.1.3.4). Catalysed by hydroxymethylglutaryl-CoA lyase: Gmet_3293.
* Acetoacetate <=> Acetoacetyl-CoA. Succinyl-CoA + Acetoacetate <=> Succinate + Acetoacetyl-CoA (R00410, EC 2.8.3.5). Catalysed by 3-oxoacid CoA-transferase subunit A: atoD (Gmet_3296); 3-oxoacid CoA-transferase subunit B: atoA (Gmet_3297).
* Succinate <=> Fumarate. Quinone + Succinate <=> Hydroquinone + Fumarate (R02164, EC 1.3.5.1). Catalysed by succinate dehydrogenase flavoprotein subunit: sdhA (Gmet_0308), frdA (Gmet_2396); succinate dehydrogenase iron-sulfur subunit: sdhB (Gmet_0309), frdB (Gmet_2395); succinate dehydrogenase cytochrome b subunit: sdhE (Gmet_0310), frdC (Gmet_2397).
* Pyruvate => (S)-2-Acetolactate. (S)-2-Acetolactate + CO2 <=> 2 Pyruvate (R00226, EC 2.2.1.6). Catalysed by acetolactate synthase I/II/III large subunit: ilvB (Gmet_1260); acetolactate synthase I/III small subunit: ilvN (Gmet_1261).
* (R)-Acetoin <=> (R,R)-Butane-2,3-diol. (R,R)-Butane-2,3-diol + NAD+ <=> (R)-Acetoin + NADH + H+ (R02946, EC 1.1.1.4). Catalysed by (R,R)-butanediol dehydrogenase / meso-butanediol dehydrogenase / diacetyl reductase: Gmet_2235.
* Diacetyl => (R)-Acetoin. (R)-Acetoin + NAD+ <=> Diacetyl + NADH + H+ (R02855, EC 1.1.1.303). Catalysed by (R,R)-butanediol dehydrogenase / meso-butanediol dehydrogenase / diacetyl reductase: Gmet_2235.
* Pyruvate => Acetyl-CoA. 2 Reduced ferredoxin + Acetyl-CoA + CO2 + 2 H+ <=> 2 Oxidized ferredoxin + Pyruvate + CoA (R01196, EC 1.2.7.1, 1.2.7.11). Catalysed by 2-oxoglutarate/2-oxoacid ferredoxin oxidoreductase subunit alpha: vorA (Gmet_1307), korA (Gmet_1362); 2-oxoglutarate/2-oxoacid ferredoxin oxidoreductase subunit beta: vorB (Gmet_1308), korB (Gmet_1363); pyruvate-ferredoxin/flavodoxin oxidoreductase: por (Gmet_3419).
* Butanoyl-CoA <=> Butanoylphosphate. Butanoyl-CoA + Orthophosphate <=> CoA + Butanoylphosphate (R01174, EC 2.3.1.19). Catalysed by phosphate butyryltransferase: ptb (Gmet_2098).
* Butanoyl-CoA => Crotonoyl-CoA. Butanoyl-CoA + FAD <=> FADH2 + Crotonoyl-CoA (R01175, EC 1.3.8.1). Catalysed by butyryl-CoA dehydrogenase: Gmet_1715.
* Butanoic acid <=> Butanoylphosphate. ATP + Butanoic acid <=> ADP + Butanoylphosphate (R01688, EC 2.7.2.7). Catalysed by butyrate kinase: buk-1 (Gmet_2106), pcmL_buk-2 (Gmet_2128).
* Crotonoyl-CoA <=> (S)-3-Hydroxybutanoyl-CoA. (S)-3-Hydroxybutanoyl-CoA <=> Crotonoyl-CoA + H2O (R03026, EC 4.2.1.150, 4.2.1.17). Catalysed by short-chain-enoyl-CoA hydratase: Gmet_1572, Gmet_1575, Gmet_1716, Gmet_2071, Gmet_2212; 3-hydroxyacyl-CoA dehydrogenase / enoyl-CoA hydratase / 3-hydroxybutyryl-CoA epimerase: Gmet_2196.
* (S)-3-Hydroxybutanoyl-CoA <=> Acetoacetyl-CoA. (S)-3-Hydroxybutanoyl-CoA + NAD+ <=> Acetoacetyl-CoA + NADH + H+ (R01975, EC 1.1.1.35). Catalysed by 3-hydroxyacyl-CoA dehydrogenase / enoyl-CoA hydratase / 3-hydroxybutyryl-CoA epimerase: Gmet_2196.
* (S)-3-Hydroxybutanoyl-CoA <=> Acetoacetyl-CoA. (S)-3-Hydroxybutanoyl-CoA + NADP+ <=> Acetoacetyl-CoA + NADPH + H+ (R01976, EC 1.1.1.157). Catalysed by 3-hydroxybutyryl-CoA dehydrogenase: Gmet_1717, Gmet_2072, Gmet_2203, Gmet_2269.
* (S)-3-Hydroxybutanoyl-CoA <=> (R)-3-Hydroxybutanoyl-CoA (R03276, EC 5.1.2.3). Catalysed by 3-hydroxyacyl-CoA dehydrogenase / enoyl-CoA hydratase / 3-hydroxybutyryl-CoA epimerase: Gmet_2196.
* Vinylacetyl-CoA <=> Crotonoyl-CoA (R03031, EC 5.3.3.3). Catalysed by 4-hydroxybutyryl-CoA dehydratase / vinylacetyl-CoA-Delta-isomerase: Gmet_2215.
* 2-Hydroxyglutarate <=> 2-Hydroxyglutaryl-CoA. Acetyl-CoA + 2-Hydroxyglutarate <=> Acetate + 2-Hydroxyglutaryl-CoA (R04000, EC 2.8.3.12). Catalysed by glutaconate CoA-transferase, subunit A: Gmet_1709, Gmet_2205; glutaconate CoA-transferase, subunit B: Gmet_1708.
* 4-Hydroxybutyryl-CoA <=> Crotonoyl-CoA. 4-Hydroxybutyryl-CoA <=> Crotonoyl-CoA + H2O (R10782, EC 4.2.1.120). Catalysed by 4-hydroxybutyryl-CoA dehydratase / vinylacetyl-CoA-Delta-isomerase: Gmet_2215.
* meso-2,3-Butanediol <=> (S)-Acetoin. meso-2,3-Butanediol + NAD+ <=> (S)-Acetoin + NADH + H+ (R10504, EC 1.1.1.-). Catalysed by (R,R)-butanediol dehydrogenase / meso-butanediol dehydrogenase / diacetyl reductase: Gmet_2235.

[Compounds on the reference map, across all species]
Pyruvate; Acetyl-CoA; L-Glutamate; 2-Oxoglutarate; Succinate; Succinyl-CoA; Fumarate; Methanol; Butanoyl-CoA; Acetoacetate; Acetone; Succinate semialdehyde; Butanoic acid; Acetoacetyl-CoA; 4-Aminobutanoate; (S)-3-Hydroxy-3-methylglutaryl-CoA; (R)-Malate; Diacetyl; (R)-Acetoin; Crotonoyl-CoA; 4-Hydroxybutanoic acid; (R)-3-Hydroxybutanoate; (S)-3-Hydroxybutanoyl-CoA; Maleic acid; Butanal; (S)-Acetoin; Propan-2-ol; Vinylacetyl-CoA; Glutaconyl-1-CoA; Butanoylphosphate; 2-Hydroxyglutarate; (R,R)-Butane-2,3-diol; (S,S)-Butane-2,3-diol; 2-Hydroxyglutaryl-CoA; (R)-3-Hydroxybutanoyl-CoA; (R)-3-((R)-3-Hydroxybutanoyloxy)butanoate; (S)-2-Acetolactate; 1-Butanol; Poly-beta-hydroxybutyrate; 3-Butynoate; 3-Butyn-1-al; 3-Butyn-1-ol; 4-Hydroxybutyryl-CoA; Methyl acetate; meso-2,3-Butanediol; Propane; Butane

[Related pathways]
* Glycolysis / Gluconeogenesis; Citrate cycle (TCA cycle); Alanine, aspartate and glutamate metabolism; Arginine and proline metabolism; Pyruvate metabolism; Vitamin B6 metabolism
